Adenosylcobalamin biosynthesis in Nocardioides luteus

Class: Cofactor biosynthesis. Proteins placed by automatic annotation (unreviewed entries).

Sub-pathway: cob(II)yrinate a,c-diamide from precorrin-2 (aerobic route)
Step 9 of 10: hydrogenobyrinic acid a,c-diamide synthase (glutamine-hydrolyzing) (EC 6.3.5.9). Genes: cobB (UG56_018970, A0A1J4N2H1)
  hydrogenobyrinate + 2 L-glutamine + 2 ATP + 2 H2O = hydrogenobyrinate a,c-diamide + 2 L-glutamate + 2 ADP + 2 phosphate + 2 H(+) [RHEA:12544]

Sub-pathway: adenosylcobalamin from cob(II)yrinate a,c-diamide
Step 2 of 7: corrinoid adenosyltransferase (EC 2.5.1.17). Genes: UG56_022445 (A0A1J4N2F1)
  2 cob(II)alamin + reduced [electron-transfer flavoprotein] + 2 ATP = 2 adenosylcob(III)alamin + 2 triphosphate + oxidized [electron-transfer flavoprotein] + 3 H(+) [RHEA:28671]
  2 cob(II)yrinate a,c diamide + reduced [electron-transfer flavoprotein] + 2 ATP = 2 adenosylcob(III)yrinate a,c-diamide + 2 triphosphate + oxidized [electron-transfer flavoprotein] + 3 H(+) [RHEA:11528]
Step 5 of 7: adenosylcobinamide-phosphate guanylyltransferase (EC 2.7.7.62); adenosylcobinamide kinase (EC 2.7.1.156). Genes: UG56_019070 (A0A1J4N449)
  adenosylcob(III)inamide phosphate + GTP + H(+) = adenosylcob(III)inamide-GDP + diphosphate [RHEA:22712]
  adenosylcob(III)inamide + GTP = adenosylcob(III)inamide phosphate + GDP + H(+) [RHEA:15765]
  adenosylcob(III)inamide + ATP = adenosylcob(III)inamide phosphate + ADP + H(+) [RHEA:15769]
Step 7 of 7: adenosylcobinamide-GDP ribazoletransferase (EC 2.7.8.26). Genes: cobS (UG56_019065, A0A1J4N3N2)
  alpha-ribazole 5'-phosphate + adenosylcob(III)inamide-GDP = adenosylcob(III)alamin 5'-phosphate + GMP + H(+) [RHEA:23560]
  alpha-ribazole + adenosylcob(III)inamide-GDP = adenosylcob(III)alamin + GMP + H(+) [RHEA:16049]

Not placed at a step:
Other members. Genes: UG56_018955 (A0A1J4N0P2), UG56_019010 (A0A1J4N0R6), cobH (UG56_018930, A0A1J4N0U4), cobQ (UG56_019015, A0A1J4N2I0), UG56_018935 (A0A1J4N3K5), cobD (UG56_018975, A0A1J4N3L5), UG56_018940 (A0A1J4N426)
